IMP biosynthesis via de novo pathway in Xylaria grammica

Class: Purine metabolism. Proteins placed by automatic annotation (unreviewed entries).

Sub-pathway: 5-amino-1-(5-phospho-D-ribosyl)imidazole from N(2)-formyl-N(1)-(5-phospho-D-ribosyl)glycinamide
Step 1 of 2: phosphoribosylformylglycinamidine synthase (EC 6.3.5.3). Genes: EKO27_g8905 (A0A439CVK3)
  N(2)-formyl-N(1)-(5-phospho-beta-D-ribosyl)glycinamide + L-glutamine + ATP + H2O = 2-formamido-N(1)-(5-O-phospho-beta-D-ribosyl)acetamidine + L-glutamate + ADP + phosphate + H(+) [RHEA:17129]
Step 2 of 2: phosphoribosylformylglycinamidine cyclo-ligase (EC 6.3.3.1); phosphoribosylamine--glycine ligase (EC 6.3.4.13). Genes: EKO27_g2208 (A0A439DET0)
  2-formamido-N(1)-(5-O-phospho-beta-D-ribosyl)acetamidine + ATP = 5-amino-1-(5-phospho-beta-D-ribosyl)imidazole + ADP + phosphate + H(+) [RHEA:23032]
  5-phospho-beta-D-ribosylamine + glycine + ATP = N(1)-(5-phospho-beta-D-ribosyl)glycinamide + ADP + phosphate + H(+) [RHEA:17453]

Sub-pathway: 5-amino-1-(5-phospho-D-ribosyl)imidazole-4-carboxylate from 5-amino-1-(5-phospho-D-ribosyl)imidazole (carboxylase route)
Step 1 of 1: phosphoribosylaminoimidazole carboxylase (EC 4.1.1.21). Genes: EKO27_g3219 (A0A439DC26)
  5-amino-1-(5-phospho-D-ribosyl)imidazole-4-carboxylate + H(+) = 5-amino-1-(5-phospho-beta-D-ribosyl)imidazole + CO2 [RHEA:10792]

Sub-pathway: 5-amino-1-(5-phospho-D-ribosyl)imidazole-4-carboxamide from 5-amino-1-(5-phospho-D-ribosyl)imidazole-4-carboxylate
Step 2 of 2: adenylosuccinate lyase (EC 4.3.2.2). Genes: EKO27_g8786 (A0A439CWB8)
  (2S)-2-[5-amino-1-(5-phospho-beta-D-ribosyl)imidazole-4-carboxamido]succinate = 5-amino-1-(5-phospho-beta-D-ribosyl)imidazole-4-carboxamide + fumarate [RHEA:23920]
  N(6)-(1,2-dicarboxyethyl)-AMP = fumarate + AMP [RHEA:16853]

Sub-pathway: IMP from 5-formamido-1-(5-phospho-D-ribosyl)imidazole-4-carboxamide
Step 1 of 1: IMP cyclohydrolase (EC 3.5.4.10); phosphoribosylaminoimidazolecarboxamide formyltransferase (EC 2.1.2.3). Genes: EKO27_g6048 (A0A439D3R4)
  IMP + H2O = 5-formamido-1-(5-phospho-D-ribosyl)imidazole-4-carboxamide [RHEA:18445]
  (6R)-10-formyltetrahydrofolate + 5-amino-1-(5-phospho-beta-D-ribosyl)imidazole-4-carboxamide = 5-formamido-1-(5-phospho-D-ribosyl)imidazole-4-carboxamide + (6S)-5,6,7,8-tetrahydrofolate [RHEA:22192]

Not placed at a step:
Other members. Genes: EKO27_g6016 (A0A439D3X2), EKO27_g3634 (A0A439DAS3)
